Organism: Citrus clementina
Source: MapMan bin assignment (PLAZA 5.0)

Genes assigned to this bin (1):
- LOC18049387 (outer envelope pore protein 37, chloroplastic)

MapMan bin: Solute transport > porins > outer membrane porin (OEP37)
Identifier: 24.4.5
Parent bin: Solute transport > porins
